A KEGG organism pathway
Organism: Nitrobacter hamburgensis (Prokaryotes > Bacteria > Alphaproteobacteria > Nitrobacter)
Genes are placed on KEGG's reference pathway by orthology. The organism may not use every step.

Reactions
- Succinate semialdehyde => Succinate. Succinate semialdehyde + NAD+ + H2O <=> Succinate + NADH + H+ (R00713, EC 1.2.1.16). Catalysed by succinate-semialdehyde dehydrogenase / glutarate-semialdehyde dehydrogenase: Nham_1844.
- Succinate semialdehyde => Succinate. Succinate semialdehyde + NADP+ + H2O <=> Succinate + NADPH + H+ (R00714, EC 1.2.1.16, 1.2.1.79). Catalysed by succinate-semialdehyde dehydrogenase / glutarate-semialdehyde dehydrogenase: Nham_1844.
- L-Glutamate <=> Ammonia + 2-Oxoglutarate. L-Glutamate + NAD+ + H2O <=> 2-Oxoglutarate + Ammonia + NADH + H+ (R00243, EC 1.4.1.3). Catalysed by glutamate dehydrogenase (NAD(P)+): Nham_2702.
- L-Glutamate <=> Ammonia + 2-Oxoglutarate. L-Glutamate + NADP+ + H2O <=> 2-Oxoglutarate + Ammonia + NADPH + H+ (R00248, EC 1.4.1.13, 1.4.1.3, 1.4.1.4). Catalysed by glutamate dehydrogenase (NAD(P)+): Nham_2702; glutamate dehydrogenase (NADP+): Nham_0996; glutamate synthase (NADPH) large chain: Nham_1138; glutamate synthase (NADPH) small chain: Nham_1137.
- L-Glutamine + 2-Oxoglutarate => L-Glutamate. 2 L-Glutamate + NADP+ <=> L-Glutamine + 2-Oxoglutarate + NADPH + H+ (R00114, EC 1.4.1.13). Catalysed by glutamate synthase (NADPH) large chain: Nham_1138; glutamate synthase (NADPH) small chain: Nham_1137.
- L-Glutamate => L-Glutamine. ATP + L-Glutamate + Ammonia <=> ADP + Orthophosphate + L-Glutamine (R00253, EC 6.3.1.2). Catalysed by glutamine synthetase: Nham_2234.
- L-Glutamine => Ammonia + L-Glutamate. L-Glutamine + H2O <=> L-Glutamate + Ammonia (R00256, EC 3.5.1.2, 6.3.5.5). Catalysed by carbamoyl-phosphate synthase large subunit: Nham_2875; carbamoyl-phosphate synthase small subunit: Nham_2871; phosphoribosylformylglycinamidine synthase subunit PurQ / glutaminase: Nham_1635.
- L-Glutamine => Carbamoyl phosphate. 2 ATP + L-Glutamine + HCO3- + H2O <=> 2 ADP + Orthophosphate + L-Glutamate + Carbamoyl phosphate (R00575, EC 6.3.5.5). Catalysed by carbamoyl-phosphate synthase large subunit: Nham_2875; carbamoyl-phosphate synthase small subunit: Nham_2871.
- L-Glutamine => D-Glucosamine 6-phosphate. L-Glutamine + D-Fructose 6-phosphate <=> L-Glutamate + D-Glucosamine 6-phosphate (R00768, EC 2.6.1.16). Catalysed by glutamine---fructose-6-phosphate transaminase (isomerizing): Nham_2057.
- L-Glutamine => 5-Phosphoribosylamine. 5-Phosphoribosylamine + Diphosphate + L-Glutamate <=> L-Glutamine + 5-Phospho-alpha-D-ribose 1-diphosphate + H2O (R01072, EC 2.4.2.14). Catalysed by amidophosphoribosyltransferase: Nham_2293.
- (S)-1-Pyrroline-5-carboxylate <=> L-Glutamate. (S)-1-Pyrroline-5-carboxylate + NAD+ + 2 H2O <=> L-Glutamate + NADH + H+ (R00707, EC 1.2.1.88). Catalysed by RHH-type transcriptional regulator, proline utilization regulon repressor / proline dehydrogenase / delta 1-pyrroline-5-carboxylate dehydrogenase: Nham_3398.
- (S)-1-Pyrroline-5-carboxylate <=> L-Glutamate. (S)-1-Pyrroline-5-carboxylate + NADP+ + 2 H2O <=> L-Glutamate + NADPH + H+ (R00708, EC 1.2.1.88). Catalysed by RHH-type transcriptional regulator, proline utilization regulon repressor / proline dehydrogenase / delta 1-pyrroline-5-carboxylate dehydrogenase: Nham_3398.
- L-Alanine => Pyruvate. L-Alanine + Glyoxylate <=> Pyruvate + Glycine (R00369, EC 2.6.1.44). Catalysed by alanine-glyoxylate transaminase / serine-glyoxylate transaminase / serine-pyruvate transaminase: Nham_2804.
- L-Aspartate <=> Oxaloacetate. L-Aspartate + 2-Oxoglutarate <=> Oxaloacetate + L-Glutamate (R00355, EC 2.6.1.1). Catalysed by aspartate aminotransferase: Nham_1103.
- L-Aspartate => Oxaloacetate. L-Aspartate + H2O + Oxygen <=> Oxaloacetate + Ammonia + Hydrogen peroxide (R00357, EC 1.4.3.16). Catalysed by L-aspartate oxidase: Nham_2820.
- L-Aspartate => N6-(1,2-Dicarboxyethyl)-AMP. GTP + IMP + L-Aspartate <=> GDP + Orthophosphate + N6-(1,2-Dicarboxyethyl)-AMP (R01135, EC 6.3.4.4). Catalysed by adenylosuccinate synthase: Nham_1123.
- N6-(1,2-Dicarboxyethyl)-AMP => Fumarate. N6-(1,2-Dicarboxyethyl)-AMP <=> Fumarate + AMP (R01083, EC 4.3.2.2). Catalysed by adenylosuccinate lyase: Nham_2569.
- L-Aspartate => N-Carbamoyl-L-aspartate. Carbamoyl phosphate + L-Aspartate <=> Orthophosphate + N-Carbamoyl-L-aspartate (R01397, EC 2.1.3.2). Catalysed by aspartate carbamoyltransferase catalytic subunit: Nham_2282.
- L-Aspartate => N-(L-Arginino)succinate. ATP + L-Citrulline + L-Aspartate <=> AMP + Diphosphate + N-(L-Arginino)succinate (R01954, EC 6.3.4.5). Catalysed by argininosuccinate synthase: Nham_3623.
- N-(L-Arginino)succinate => Fumarate. N-(L-Arginino)succinate <=> Fumarate + L-Arginine (R01086, EC 4.3.2.1). Catalysed by argininosuccinate lyase: Nham_3477.

This pathway is Alanine, aspartate and glutamate metabolism - Nitrobacter hamburgensis.
KEGG pathway nha00250
Class: Metabolism > Amino acid metabolism
